One subsystem of AGORA2 Bacteroides neonati MS4, a genome-scale metabolic model of Bacteroides neonati MS4, version 2.01: 21 reactions and 11 genes.

- Adenosyl cobyrinate diamide + 4 ATP + 4 L-glutamine + 4 H2O => adenosyl-cobyric acid + 4 ADP + 4 L-glutamate + 4 H+ + 4 phosphate in the cytosol. adenosylcobyric acid synthase (glutamine-hydrolysing) (EC 6.3.5.10), encoded by TY03_RS03230.
- adenosyl-cobyric acid + 1-Aminopropan-2-ol + ATP => Adenosyl cobinamide + ADP + H+ + phosphate in the cytosol. adenosylcobinamide-phosphate synthase (EC 6.3.1.10), encoded by TY03_RS03220.
- Adenosyl cobinamide + ATP => Adenosyl cobinamide phosphate + ADP + H+ in the cytosol. Adenosyl cobinamide kinase (EC 2.7.1.156), encoded by TY03_RS03180.
- Adenosyl cobinamide phosphate + GTP + H+ => Adenosine-GDP-cobinamide + Diphosphate in the cytosol. Adenosyl cobinamide phosphate guanyltransferase (EC 2.7.1.156), encoded by TY03_RS03180.
- Adenosine-GDP-cobinamide + N1-(alpha-D-ribosyl)-5,6-dimethylbenzimidazole => Adenosylcobalamin + GMP + H+ in the cytosol. Adenosylcobalamin 5-phosphate synthase (EC 3.1.3.73), encoded by TY03_RS03210.
- Adenosyl cobinamide + GTP => Adenosyl cobinamide phosphate + GDP + H+ in the cytosol. Adenosyl cobinamide kinase (GTP) (EC 2.7.1.156), encoded by TY03_RS03180.
- ATP + Cobinamide + H+ <=> Adenosyl cobinamide + triphosphate(5-) in the cytosol. Cobinamide adenyltransferase (EC 2.5.1.17), no gene assigned.
- adenosyl-cobyric acid + D-1-Aminopropan-2-ol O-phosphate + ATP => Adenosyl cobinamide phosphate + ADP + H+ + phosphate in the cytosol. adenosylcobinamide-phosphate synthase (EC 6.3.1.10), encoded by TY03_RS03220.
- cobalt-precorrin 8 <=> Cobyrinate in the cytosol. precorrin-8X methylmutase (EC 5.4.1.2), encoded by TY03_RS08160.
- 2 S-Adenosyl-L-methionine + Coproporphyrinogen III => 2 CO2 + 2 5-Deoxyadenosine + 2 L-methionine + Protoporphyrinogen IX in the cytosol. Oxygen Independent coproporphyrinogen-III oxidase (EC 1.3.99.22), encoded by TY03_RS08765.
- S-Adenosyl-L-methionine + Precorrin 3B => S-Adenosyl-L-homocysteine + 3 H+ + Precorrin 4 in the cytosol. precorrin-3B C17-methyltransferase (EC 2.1.1.131), encoded by TY03_RS08160.
- S-Adenosyl-L-methionine + Precorrin 4 => S-Adenosyl-L-homocysteine + H+ + Precorrin 5 in the cytosol. precorrin-4 C11-methyltransferase (EC 2.1.1.133), encoded by TY03_RS08170.
- S-Adenosyl-L-methionine + dihydrosirohydrochlorin => S-Adenosyl-L-homocysteine + H+ + Precorrin 3 A in the cytosol. precorrin-2 C20-methyltransferase (EC 2.1.1.130), encoded by TY03_RS08195.
- H+ + Precorrin 8 => Hydrogenobyrinate in the cytosol. precorrin-8X methylmutase (EC 5.4.1.2), encoded by TY03_RS08160.
- N1-(5-Phospho-alpha-D-ribosyl)-5,6-dimethylbenzimidazole + H2O => phosphate + N1-(alpha-D-ribosyl)-5,6-dimethylbenzimidazole in the cytosol. alpha-ribazole 5-phosphate phosphatase (EC 3.1.3.-), encoded by TY03_RS03215.
- Co2+ + sirohydrochlorin => cobalt-precorrin 2 + H+ in the cytosol. sirohydrochlorin cobaltochelatase, irreversible (EC 4.99.1.3), encoded by TY03_RS08145.
- S-Adenosyl-L-methionine + cobalt-precorrin 2 => S-Adenosyl-L-homocysteine + cobalt-precorrin 3 + H+ in the cytosol. precorrin-2 C20-methyltransferase (EC 2.1.1.130), encoded by TY03_RS08195.
- S-Adenosyl-L-methionine + cobalt-precorrin 3 => S-Adenosyl-L-homocysteine + cobalt-precorrin 4 in the cytosol. precorrin-3B C17-methyltransferase (EC 2.1.1.131), encoded by TY03_RS08160.
- S-Adenosyl-L-methionine + cobalt-precorrin 4 => S-Adenosyl-L-homocysteine + cobalt-precorrin 5 + H+ in the cytosol. precorrin-4 C11-methyltransferase (EC 2.1.1.133), encoded by TY03_RS08170.
- Fe2+ + sirohydrochlorin => 3 H+ + Siroheme in the cytosol. sirohydrochlorin ferrochelatase (EC 2.1.1.107, 1.3.1.76, 4.99.1.4), encoded by TY03_RS08145.
- H+ + L-Threonine O-3-phosphate => D-1-Aminopropan-2-ol O-phosphate + CO2 in the cytosol. threonine-phosphate decarboxylase (EC 4.1.1.81), encoded by TY03_RS03225.

Subsystem: Vitamin B12 metabolism